Ectoine biosynthesis in Marine Group I thaumarchaeote SCGC AAA799-P11

Class: Amine and polyamine biosynthesis. Proteins placed by automatic annotation (unreviewed entries).

Sub-pathway: L-ectoine from L-aspartate 4-semialdehyde
Step 2 of 3: diaminobutyrate acetyltransferase (EC 2.3.1.178). Genes: ectA (AAA799P11_00546, A0A087S1F3)
  L-2,4-diaminobutanoate + acetyl-CoA = (2S)-4-acetamido-2-aminobutanoate + CoA + H(+) [RHEA:16901]
Step 3 of 3: ectoine synthase (EC 4.2.1.108). Genes: ectC (AAA799P11_00544, A0A087S1F1)
  (2S)-4-acetamido-2-aminobutanoate = L-ectoine + H2O [RHEA:17281]
